Pathway: Proteoglycans in cancer - Ornithorhynchus anatinus (platypus)
KEGG pathway oaa05205
Organism: Ornithorhynchus anatinus (platypus) (Eukaryotes > Animals > Mammals > Monotremata)
Projected from a reference pathway through KEGG orthologs, so not all of it need apply to this organism.
Class: Human Diseases > Cancer: overview

Many proteoglycans (PGs) in the tumor microenvironment have been shown to be key macromolecules that contribute to biology of various types of cancer including proliferation, adhesion, angiogenesis and metastasis, affecting tumor progress. The four main types of proteoglycans include hyaluronan (HA), which does not occur as a PG but in free form, heparan sulfate proteoglycans (HSPGs), chondroitin sulfate proteoglycans (CSPGs), dematan sulfate proteoglycans (DSPG) and keratan sulfate proteoglycans (KSPGs). Among these proteoglycans such as HA, acting with CD44, promotes tumor cell growth and migration, whereas other proteoglycans such as syndecans (-1~-4), glypican (-1, -3) and perlecan may interact with growth factors, cytokines, morphogens and enzymes through HS chains, also leading to tumor growth and invasion. In contrast, some of the small leucine-rich proteolgycans, such as decorin and lumican, can function as tumor repressors, and modulate the signaling pathways by the interaction of their core proteins and multiple receptors.

Interactions and regulation (reference wiring, genes placed by orthology):
Key: -> activation, -| inhibition, => induced expression, =| repressed expression, --- binding, -+- dissociation, ..> indirect effect, -/- lost interaction, ... state change.
HPSE2 ... SDC1
SDC1 -> MAPK1/MAPK3 (phosphorylation, indirect effect)
MAPK1/MAPK3 => PLAU; PLAUR (indirect effect)
ERBB2 -> GRB2
ERBB2 --- CD44
CD44 -> VAV3/VAV2/VAV1
CD44 --- Hyaluronic acid
VAV3/VAV2/VAV1 -> RAC1
GRB2 -> HRAS group (HRAS, KRAS, NRAS, RRAS, RRAS2, MRAS) (indirect effect)
HRAS group -> BRAF/RAF1/ARAF
BRAF/RAF1/ARAF -> MAP2K1/MAP2K2 (phosphorylation)
MAP2K1/MAP2K2 -> MAPK1/MAPK3 (phosphorylation)
SRC -> CTTN/HCLS1 (phosphorylation)
COL1A2/COL27A1/COL1A1 -> ITGA2/ITGB1
VTN -> ITGAV/ITGB3
VTN --- Heparan sulfate
Heparan sulfate --- ITGA2/ITGB1
SDC1 -> ITGAV/ITGB3
CD44 --- CDC42; IQGAP1
IQGAP1 -> MAPK1/MAPK3
MAPK1/MAPK3 phosphorylates ELK1 and ESR1
ESR1 => CCND1
ELK1 => CCND1
CDC42 -> PAK1
PAK1 --- FLNA; TIAM1
TIAM1 -> RAC1
RAC1 ..> PAK1
the complex of CDC42 + IQGAP1 --- ACTG1/ACTB/100092493 [ACTB_G1]
FN1 --- Heparan sulfate
FN1 -> ITGAV/ITGB5
Binding domain for HGF in heparin/heparan sulfate --- HGF
HGF -> MET
MET -> GAB1; GRB2
BRAF/RAF1/ARAF -> MAPK1/MAPK3 (phosphorylation, indirect effect)
GAB1 -> PIK3CB group (PIK3CB, PIK3CA, PIK3CD, PIK3R2, PIK3R3, PIK3R1)
PIK3CB group -> AKT3/AKT1/AKT2 (phosphorylation, indirect effect)
CD44 -> TIAM1; ARHGEF1; ARHGEF12
ARHGEF12 -> RHOA/100079193 [RHOA]
RHOA/100079193 [RHOA] -> PLCE1
PLCE1 ..> ITPR1/ITPR2/ITPR3
ITPR1/ITPR2/ITPR3 -> CAMK2G group (CAMK2G, CAMK2A, CAMK2D, CAMK2B) (indirect effect)
CAMK2G group phosphorylates FLNA
ARHGEF1 --- RHOA/100079193 [RHOA]
RHOA/100079193 [RHOA] --- ROCK1/ROCK2
ROCK1/ROCK2 ..> ANK1/ANK2/ANK3
ROCK1/ROCK2 -> GAB1; SLC9A1; PPP1CC group (PPP1CC, PPP1CB, PPP1CA, PPP1R12A, PPP1R12B, PPP1R12C) (phosphorylation)
ANK1/ANK2/ANK3 --- TIAM1
FN1 -> ITGA5/ITGB1; SDC2
SDC2 -> EZR; RDX; MSN
EZR -> ACTG1/ACTB/100092493 [ACTB_G1]
MSN -> ACTG1/ACTB/100092493 [ACTB_G1]
RDX -> ACTG1/ACTB/100092493 [ACTB_G1]
SDC1 -> WNT1
WNT1 -> FZD2 group (FZD2, FZD3, FZD4, FZD5, FZD8, FZD6, FZD7, FZD1, FZD10, FZD9)
FZD2 group -> CTNNB1 (indirect effect)
CD44 --- ANK1/ANK2/ANK3
ANK1/ANK2/ANK3 -> ITPR1/ITPR2/ITPR3
CD44 --- NANOG; TWIST1/TWIST2
TWIST1/TWIST2 => MIR10A/MIR10B (indirect effect)
MIR10A/MIR10B -| HOXD10
NANOG --- the complex of DDX5 + DROSHA; STAT3
STAT3 => MIR21
the complex of DDX5 + DROSHA -> MIR21
FN1 --- Binding domain for FGF2 in heparin/heparan sulfate
FN1 -> SDC4
Binding domain for FGF2 in heparin/heparan sulfate --- FGF2
FGF2 -> FGFR1
FGFR1 -> FRS2; PLCG1/PLCG2
PLCG1/PLCG2 -> PRKCA/PRKCB/PRKCG (indirect effect)
FRS2 -> the complex of GRB2 + PTPN11/100086381 [PTPN11] (indirect effect)
the complex of GRB2 + PTPN11/100086381 [PTPN11] -> SOS2/SOS1
SOS2/SOS1 -> HRAS group
HRAS group -> MAPK1/MAPK3 (phosphorylation, indirect effect)
ITGA5/ITGB1 -> SRC
SRC -> PTK2
SDC4 -> PRKCA; NUDT16L1; PXN; PTK2
the complex of EGFR + CAV1 group (CAV1, CAV2, CAV3, 100091379 [CAV2]) ..> CD63
Binding domain for FGF2 in heparin/heparan sulfate --- HBEGF
FGFR1 -> MAPK1/MAPK3 (phosphorylation, indirect effect)
HBEGF -> EGFR
EGFR -> MAPK1/MAPK3 (phosphorylation, indirect effect)
GPC1 -> HBEGF; FGF2
DCN --- IGF1; EGFR; the complex of TLR2 + TLR4; ERBB2/ERBB3/ERBB4; MET
DCN -| TGFB1
IGF1 --- IGF1R
IGF1R -> PIK3CB group (phosphorylation)
PIK3CB group -> PDPK1 (indirect effect)
AKT3/AKT1/AKT2 -> MTOR (indirect effect)
MTOR -> RPS6KB2/RPS6KB1 (phosphorylation)
RPS6KB2/RPS6KB1 -> the complex of EIF4B + RPS6
PDPK1 -> RPS6KB2/RPS6KB1 (indirect effect)
EGFR -> CASP3; MAPK1/MAPK3 (indirect effect)
MAPK1/MAPK3 => CDKN1A (indirect effect)
TGFB1 => MIR21 (indirect effect)
MIR21 -| PDCD4
ERBB2/ERBB3/ERBB4 -| CTNNB1; MYC; HIF1A (indirect effect)
MYC => TFAP4
TFAP4 -| CDKN1A
CTNNB1 => VEGFA
HIF1A => VEGFA
the complex of TLR2 + TLR4 => PDCD4; TNF; IL12B (indirect effect)
MET --- CBL
CBL -| MYC; CTNNB1; HIF1A (indirect effect)
CBL => TIMP3; THBS1 (indirect effect)
THBS1 -| MMP2/103166153 [MMP2]
MMP2/103166153 [MMP2] -| VEGFA
VEGFA -| KDR
TIMP3 -| MMP2/103166153 [MMP2]
Heparan sulfate --- WNT1 group (WNT1, WNT2, WNT2B, WNT3A, WNT4, WNT5B, WNT5A, WNT6, WNT7A, WNT7B, WNT8B, WNT8A, WNT9A, WNT10A, WNT10B, WNT11, WNT16, 100088910 [WNT7])
WNT1 group -> FZD2 group
GPC3 -> IGF2; WNT1 group
IGF2 -> IGF1R
IGF1R -> MAPK1/MAPK3 (phosphorylation, indirect effect)
SHH/IHH --- Heparan sulfate
SHH/IHH -> GPC3
SHH/IHH -+- PTCH1
PTCH1 --- SMO
LUM -> FASLG
LUM -| MDM2; TGFB2
FASLG -> FAS
MDM2 -| TP53
HSPG2 -> ITGA2/ITGB1; VEGFA
HSPG2 ... HSPG2
ITGA2/ITGB1 -> PTPN6; PRKACB/PRKACA
PTPN6 -| KDR (dephosphorylation)
PRKACB/PRKACA -> PTK2 (phosphorylation)
PTK2 -> MAPK13 group (MAPK13, MAPK11, MAPK14, MAPK12)
MAPK13 group -> HSPB2 (phosphorylation)
VEGFA -> KDR
Heparan sulfate --- VEGFA

Genes:
CD44 (100076581): CD44 antigen-like [K06256]
SRC (107547224): proto-oncogene tyrosine-protein kinase Src isoform X1 [K05704; EC 2.7.10.2]
CTTN (100075800): src substrate cortactin-like [K06106]
HCLS1 (100090532): hematopoietic lineage cell-specific protein isoform X1 [K06106]
ERBB2 (100091139): receptor tyrosine-protein kinase erbB-2 [K05083; EC 2.7.10.1]
GRB2 (100075806): growth factor receptor-bound protein 2-B-like [K04364]
VAV3 (100075831): guanine nucleotide exchange factor VAV3-like [K05730]
VAV2 (100073433): vav 2 guanine nucleotide exchange factor [K05730]
VAV1 (100085604): proto-oncogene vav-like [K05730]
HRAS (114809992): GTPase HRas [K02833]
KRAS (100085430): GTPase KRas-like [K07827]
NRAS (100074671): GTPase NRas [K07828]
RRAS (114814624): ras-related protein R-Ras [K07829]
RRAS2 (100090494): ras-related protein R-Ras2-like [K07830]
MRAS (103169212): ras-related protein M-Ras [K07831]
BRAF (100086380): serine/threonine-protein kinase B-raf-like [K04365; EC 2.7.11.1]
RAF1 (100089456): RAF proto-oncogene serine/threonine-protein kinase-like [K04366; EC 2.7.11.1]
ARAF (100084423): serine/threonine-protein kinase A-Raf-like [K08845; EC 2.7.11.1]
MAP2K1 (100080362): dual specificity mitogen-activated protein kinase kinase 1-like [K04368; EC 2.7.12.2]
MAP2K2 (100087942): dual specificity mitogen-activated protein kinase kinase 2-like [K04369; EC 2.7.12.2]
MAPK1 (100085480): mitogen-activated protein kinase 1-like [K04371; EC 2.7.11.24]
MAPK3 (100086487): mitogen-activated protein kinase 3 [K04371; EC 2.7.11.24]
RAC1 (100076220): ras-related C3 botulinum toxin substrate 1-like [K04392]
IQGAP1 (100085128): ras GTPase-activating-like protein IQGAP1 [K16848]
CDC42 (100086186): cell division control protein 42 homolog [K04393]
ELK1 (100681469): ETS domain-containing protein Elk-1 isoform X1 [K04375]
ESR1 (120637981): estrogen receptor isoform X1 [K08550]
CCND1 (100075081): G1/S-specific cyclin-D1-like [K04503]
ACTG1 (100085078): actin [K05692]
100092493: actin [K05692]
ACTB (100078865): actin [K05692]
FLNA (100077046): filamin A, alpha [K04437]
PAK1 (100086384): serine/threonine-protein kinase PAK 1-like [K04409; EC 2.7.11.1]
TIAM1 (100088712): T-lymphoma invasion and metastasis-inducing protein 1 isoform X1 [K05731]
ARHGEF1 (100078658): LOW QUALITY PROTEIN: rho guanine nucleotide exchange factor 1 [K12330]
RHOA (100073519): transforming protein RhoA-like [K04513]
100079193: transforming protein RhoA-like [K04513]
ROCK1 (100079648): rho-associated protein kinase 1 [K04514; EC 2.7.11.39]
ROCK2 (100073941): rho-associated protein kinase 2-like [K04514, K17388; EC 2.7.11.39, 2.7.11.39]
ANK1 (100079190): ankyrin-1 isoform X1 [K10380]
ANK2 (100076099): ankyrin-2 isoform X1 [K09255]
ANK3 (100078612): ankyrin-3 isoform X1 [K09259]
GAB1 (100082582): GRB2-associated-binding protein 1-like [K09593]
PIK3CB (100086270): phosphatidylinositol-4,5-bisphosphate 3-kinase, catalytic subunit beta [K00922; EC 2.7.1.153]
PIK3CA (100073788): phosphatidylinositol-4 [K00922; EC 2.7.1.153]
PIK3CD (100074273): phosphatidylinositol 4,5-bisphosphate 3-kinase catalytic subunit delta isoform isoform X1 [K00922; EC 2.7.1.153]
PIK3R2 (100080187): phosphoinositide-3-kinase, regulatory subunit 2 (beta) [K02649]
PIK3R3 (100082075): phosphatidylinositol 3-kinase regulatory subunit gamma-like [K02649]
PIK3R1 (103167126): phosphatidylinositol 3-kinase regulatory subunit alpha [K02649]
AKT3 (100083320): RAC-gamma serine/threonine-protein kinase-like [K04456; EC 2.7.11.1]
AKT1 (100081473): RAC-alpha serine/threonine-protein kinase-like [K04456; EC 2.7.11.1]
AKT2 (100090267): RAC-beta serine/threonine-protein kinase isoform X2 [K04456; EC 2.7.11.1]
SLC9A1 (100088668): sodium/hydrogen exchanger 1-like [K05742]
PPP1CC (100074395): serine/threonine-protein phosphatase PP1-gamma catalytic subunit-like [K06269; EC 3.1.3.16]
PPP1CB (100078635): serine/threonine-protein phosphatase PP1-beta catalytic subunit-like [K06269; EC 3.1.3.16]
PPP1CA (100092226): serine/threonine-protein phosphatase PP1-alpha catalytic subunit isoform X1 [K06269; EC 3.1.3.16]
PPP1R12A (100077235): protein phosphatase 1 regulatory subunit 12A-like [K06270]
PPP1R12B (100077407): protein phosphatase 1 regulatory subunit 12B-like [K12329]
PPP1R12C (100087416): protein phosphatase 1 regulatory subunit 12C [K17457]
ARHGEF12 (100073922): Rho guanine nucleotide exchange factor (GEF) 12 [K07532]
PLCE1 (103169567): LOW QUALITY PROTEIN: 1-phosphatidylinositol 4,5-bisphosphate phosphodiesterase epsilon-1 [K05860; EC 3.1.4.11]
ITPR1 (100075749): inositol 1,4,5-trisphosphate receptor type 1 isoform X1 [K04958]
ITPR2 (103164954): inositol 1,4,5-trisphosphate receptor type 2 [K04959]
ITPR3 (100088770): inositol 1,4,5-trisphosphate receptor type 3 [K04960]
CAMK2G (100089453): calcium/calmodulin-dependent protein kinase type II subunit gamma-like [K04515; EC 2.7.11.17]
CAMK2A (100079279): calcium/calmodulin-dependent protein kinase type II subunit alpha-like [K04515; EC 2.7.11.17]
CAMK2D (100074083): calcium/calmodulin-dependent protein kinase type II subunit delta isoform X1 [K04515; EC 2.7.11.17]
CAMK2B (100089905): calcium/calmodulin-dependent protein kinase type II subunit beta isoform X1 [K04515; EC 2.7.11.17]
NANOG (107547678): homeobox protein NANOG [K10164]
DDX5 (100079853): DEAD (Asp-Glu-Ala-Asp) box helicase 5 [K12823; EC 5.6.2.7]
DROSHA (100076303): ribonuclease 3 [K03685; EC 3.1.26.3]
STAT3 (100087932): signal transducer and activator of transcription 3 isoform X2 [K04692]
MIR21 (100314554): microRNA mir-21 [K16863]
TWIST1 (100083743): twist-related protein 1 [K09069]
TWIST2 (100079967): twist-related protein 2 [K09069]
MIR10A (100314542): microRNA mir-10a [K16864]
MIR10B (100314574): microRNA mir-10b [K16864]
HOXD10 (100084660): homeobox protein Hox-D10 [K09295]
DCN (100079988): decorin-like [K04660]
IGF1 (100075905): insulin-like growth factor I-like [K05459]
IGF1R (100077556): insulin-like growth factor 1 receptor-like [K05087; EC 2.7.10.1]
MTOR (100079751): mechanistic target of rapamycin (serine/threonine kinase) [K07203; EC 2.7.11.1]
PDPK1 (100089083): 3-phosphoinositide-dependent protein kinase 1-like [K06276; EC 2.7.11.1]
RPS6KB2 (100087780): serine/threonine-protein kinase psk1-like [K04688; EC 2.7.11.1]
RPS6KB1 (100078852): ribosomal protein S6 kinase beta-1-like [K04688; EC 2.7.11.1]
EIF4B (100090195): eukaryotic translation initiation factor 4B isoform X1 [K03258]
RPS6 (100074741): 40S ribosomal protein S6-like [K02991]
EGFR (100075894): epidermal growth factor receptor [K04361; EC 2.7.10.1]
CAV1 (100079536): caveolin 1, caveolae protein, 22kDa [K06278]
100091379: caveolin-2-like [K12958]
CAV2 (114814756): caveolin-2 [K12958]
CAV3 (114806542): caveolin-3 [K12959]
CD63 (103171193): CD63 antigen [K06497]
CDKN1A (114813305): cyclin-dependent kinase inhibitor 1 [K06625]
CASP3 (100087105): caspase-3-like [K02187; EC 3.4.22.56]
TGFB1 (114812005): transforming growth factor beta-1 proprotein [K13375]
TLR2 (100081248): toll-like receptor 2-like [K10159]
TLR4 (114811053): toll-like receptor 4 [K10160]
PDCD4 (100080517): programmed cell death protein 4 [K16865]
TNF (100085643): tumor necrosis factor-like [K03156]
IL12B (100074930): interleukin-12 subunit beta-like [K05425]
ERBB3 (100079793): receptor tyrosine-protein kinase erbB-3 [K05084; EC 2.7.10.1]
ERBB4 (100077353): v-erb-a erythroblastic leukemia viral oncogene homolog 4 (avian) [K05085; EC 2.7.10.1]
MYC (100079391): myc proto-oncogene protein-like [K04377]
CTNNB1 (100080628): catenin beta-1-like [K02105]
HIF1A (100080039): hypoxia-inducible factor 1-alpha-like [K08268]
TFAP4 (100093136): transcription factor AP-4 isoform X1 [K09108]
VEGFA (100077009): vascular endothelial growth factor A-like [K05448]
KDR (100075389): kinase insert domain receptor (a type III receptor tyrosine kinase) [K05098; EC 2.7.10.1]
MET (100079345): met proto-oncogene (hepatocyte growth factor receptor) [K05099; EC 2.7.10.1]
CBL (100091424): E3 ubiquitin-protein ligase CBL-like [K04707; EC 2.3.2.27]
TIMP3 (103170776): metalloproteinase inhibitor 3 isoform X1 [K16866]
THBS1 (100092988): thrombospondin 1 [K16857]
MMP2 (100077120): matrix metallopeptidase 2 (gelatinase A, 72kDa gelatinase, 72kDa type IV collagenase) [K01398; EC 3.4.24.24]
103166153: epididymal sperm-binding protein 1-like [K01398; EC 3.4.24.24]
LUM (100080022): lumican [K08122]
FASLG (100081646): tumor necrosis factor ligand superfamily member 6-like [K04389]
FAS (103165091): tumor necrosis factor receptor superfamily member 6 isoform X1 [K04390]
MDM2 (100080712): E3 ubiquitin-protein ligase Mdm2-like [K06643; EC 2.3.2.27]
TP53 (100092821): cellular tumor antigen p53 [K04451]
TGFB2 (100080176): transforming growth factor beta-2-like [K13376]
HPSE2 (100076734): uncharacterized LOC100076734 [K07965; EC 3.2.1.-]
SDC1 (100087402): syndecan-1-like [K06257]
PLAU (100079618): urokinase-type plasminogen activator-like [K01348; EC 3.4.21.73]
PLAUR (114812017): urokinase plasminogen activator surface receptor isoform X1 [K03985]
COL1A2 (100681278): collagen alpha-2(I) chain-like [K06236]
COL27A1 (100078516): collagen alpha-1(XXVII) chain-like [K06236]
COL1A1 (100079519): collagen alpha-1(I) chain [K06236]
ITGA2 (100076348): integrin alpha-2 [K06481]
ITGB1 (100073959): integrin beta-1-like [K05719]
VTN (100086729): vitronectin-like [K06251]
ITGAV (100085661): integrin alpha-V-like [K06487]
ITGB3 (100087119): integrin beta-3-like [K06493]
FN1 (100078116): fibronectin isoform X5 [K05717]
ITGB5 (100083529): integrin beta-5 isoform X1 [K06588]
HGF (100074892): hepatocyte growth factor-like [K05460]
WNT1 (114814562): proto-oncogene Wnt-1 [K03209]
FZD7 (100081860): frizzled-7-like [K02432]
FZD1 (114813907): frizzled-1 [K02432]
FZD2 (100090775): frizzled-2-like [K02235]
FZD3 (100086058): frizzled family receptor 3 [K02329]
FZD4 (100080994): frizzled-4-like [K02354]
FZD5 (100089547): frizzled-5-like [K02375]
FZD8 (114816216): frizzled-8 [K02375]
FZD6 (100080710): frizzled-6-like [K02376]
FZD10 (100091844): frizzled family receptor 10 [K02842]
FZD9 (100080214): frizzled-9-like [K02842]
ITGA5 (100090507): integrin alpha-5 [K06484]
SDC2 (100073947): syndecan-2-like [K16336]
EZR (100090068): ezrin [K08007]
RDX (100076248): radixin-like [K05762]
MSN (100089510): moesin [K05763]
SDC4 (100084859): syndecan-4-like [K16338]
FGF2 (114815531): fibroblast growth factor 2 [K18497]
FGFR1 (100074240): fibroblast growth factor receptor 1 isoform X1 [K04362; EC 2.7.10.1]
FRS2 (100080990): fibroblast growth factor receptor substrate 2 [K12461]
PTPN11 (100089978): tyrosine-protein phosphatase non-receptor type 11-like [K07293; EC 3.1.3.48]
100086381: tyrosine-protein phosphatase non-receptor type 11-like [K07293; EC 3.1.3.48]
SOS2 (100084645): son of sevenless homolog 2 (Drosophila) [K03099]
SOS1 (100078989): son of sevenless homolog 1 (Drosophila) [K03099]
PLCG1 (100078757): 1-phosphatidylinositol-4 [K01116; EC 3.1.4.11]
PLCG2 (100076776): 1-phosphatidylinositol-4 [K05859; EC 3.1.4.11]
PRKCA (100079107): protein kinase C alpha type-like [K02677; EC 2.7.11.13]
PRKCB (100074181): protein kinase C beta type isoform X1 [K19662; EC 2.7.11.13]
PRKCG (100085442): protein kinase C gamma type [K19663; EC 2.7.11.13]
NUDT16L1 (100076455): tudor-interacting repair regulator protein isoform X1 [K16867]
PXN (100092267): paxillin-like [K05760]
PTK2 (100076789): PTK2 protein tyrosine kinase 2 [K05725; EC 2.7.10.2]
HBEGF (100093606): proheparin-binding EGF-like growth factor-like [K08523]
GPC1 (100084479): glypican-1 [K08107]
IGF2 (791102): insulin-like growth factor II [K13769]
GPC3 (100084108): glypican-3 isoform X1 [K08109]
WNT2 (100077640): wingless-type MMTV integration site family member 2 [K00182]
WNT2B (100087253): protein Wnt-2b-like [K00182]
WNT3A (100090103): LOW QUALITY PROTEIN: protein Wnt-3a [K00312]
WNT4 (100075238): protein Wnt-4-like [K00408]
WNT5B (100085809): protein Wnt-5b-like [K00444]
WNT5A (100088897): protein Wnt-5a [K00444]
WNT6 (100089786): protein Wnt-6 [K00445]
WNT7A (100075994): protein Wnt-7a-like [K00572]
WNT7B (100093588): protein Wnt-7b [K00572]
100088910: wingless-type MMTV integration site family, member 7 [K00572]
WNT8B (100079874): wingless-type MMTV integration site family, member 8B [K00714]
WNT8A (100085370): protein Wnt-8a [K00714]
WNT9A (100074117): protein Wnt-9a [K01064]
WNT10A (100090678): protein Wnt-10a-like [K01357]
WNT10B (107547159): protein Wnt-10b [K01357]
WNT11 (100091700): protein Wnt-11-like [K01384]
WNT16 (100077974): protein Wnt-16-like [K01558]
SHH (100081692): sonic hedgehog protein [K11988]
IHH (114811996): indian hedgehog protein [K11989]
PTCH1 (100079214): protein patched homolog 1-like [K06225]
SMO (100078770): smoothened, frizzled family receptor [K06226]
HSPG2 (100093007): basement membrane-specific heparan sulfate proteoglycan core protein-like [K06255]
100093403: cathepsin L1-like [K01365; EC 3.4.22.15]
100093369: cathepsin L1-like [K01365; EC 3.4.22.15]
100076077: procathepsin L-like [K01365; EC 3.4.22.15]
CTSL (100093360): procathepsin L [K01365; EC 3.4.22.15]
100084840: procathepsin L-like [K01365; EC 3.4.22.15]
PRKACB (100078846): cAMP-dependent protein kinase catalytic subunit alpha-like [K04345; EC 2.7.11.11]
PRKACA (100088079): cAMP-dependent protein kinase catalytic subunit alpha-like [K04345; EC 2.7.11.11]
MAPK13 (100078507): mitogen-activated protein kinase 13-like [K04441; EC 2.7.11.24]
MAPK11 (100091330): mitogen-activated protein kinase 11-like [K04441; EC 2.7.11.24]
MAPK14 (100092264): mitogen-activated protein kinase 14 isoform X1 [K04441; EC 2.7.11.24]
MAPK12 (100093026): mitogen-activated protein kinase 12-like [K04441; EC 2.7.11.24]
HSPB2 (100087350): LOW QUALITY PROTEIN: heat shock protein beta-2 [K09543]
PTPN6 (100089663): protein tyrosine phosphatase, non-receptor type 6 [K05697; EC 3.1.3.48]

Compounds on the reference map, across all species:
Dermatan sulfate; Keratan sulfate; Chondroitin sulfate; Heparan sulfate; Hyaluronic acid; Binding domain for FGF2 in heparin/heparan sulfate; Binding domain for HGF in heparin/heparan sulfate

Related pathways:
MAPK signaling pathway; Calcium signaling pathway; HIF-1 signaling pathway; mTOR signaling pathway; PI3K-Akt signaling pathway; Apoptosis; Wnt signaling pathway; Hedgehog signaling pathway; TGF-beta signaling pathway; VEGF signaling pathway; Focal adhesion; Adherens junction; Regulation of actin cytoskeleton
